EMBL GEMs Psychrobacter alimentarius PAMC 27889: Inorganic Ion Transport and Metabolism
Organism: Psychrobacter alimentarius PAMC 27889
32 reactions and 18 genes.
The model file names no subsystems; reactions are grouped by the subsystem or pathway that their identifiers have in BiGG, VMH, KEGG or MetaCyc, so a group may be only a fragment of its pathway.

1. Calcium / sodium antiporter (1:1)
   Calcium [cytosol] + Sodium [periplasm] <=> Sodium [cytosol] + Calcium [periplasm]
   Genes: A3K91_RS01050

2. Chloride transport out via proton antiport (2:1) (periplasm)
   H+ [cytosol] + 2 Chloride [periplasm] => 2 Chloride [cytosol] + H+ [periplasm]

3. Cobalt (Co+2) ABC transporter (periplasm)
   ATP [cytosol] + Co2+ [cytosol] + H2O [cytosol] => ADP [cytosol] + H+ [cytosol] + Phosphate [cytosol] + Co2+ [periplasm]
   Genes: A3K91_RS09035

4. Cuprous Oxidase (Cu+1), EC 1.16.3
   4 Cu+ + 4 H+ + O2 => 4 Cu2+ + 2 H2O  (periplasm)
   Genes: A3K91_RS09120

5. Copper transport in via permease (no H+)
   Cu2+ [periplasm] => Cu2+ [cytosol]

6. Copper (Cu+2) ABC transporter (periplasm), EC 3.6.3.4
   ATP [cytosol] + Cu2+ [cytosol] + H2O [cytosol] => ADP [cytosol] + H+ [cytosol] + Phosphate [cytosol] + Cu2+ [periplasm]
   Genes: A3K91_RS09035

7. Iron (II) transport via ABC system (periplasm)
   ATP [cytosol] + H2O [cytosol] + Fe2+ [periplasm] => ADP [cytosol] + Fe2+ [cytosol] + H+ [cytosol] + Phosphate [cytosol]
   Genes: cgtA

8. Fe-enterobactin transport via ABC system (periplasm), EC 3.6.3.34
   ATP [cytosol] + H2O [cytosol] + Fe-enterobactin [periplasm] => ADP [cytosol] + Fe-enterobactin [cytosol] + H+ [cytosol] + Phosphate [cytosol]

9. Fe-enterobactin reduction (Fe(III)-unloading)
   FADH2 + 2 Fe-enterobactin => 2 Enterochelin + FAD + 2 Fe2+ + 2 H+  (cytosol)

10. Enterochelin transport (secretion periplasm)
   Enterochelin [periplasm] + H+ [periplasm] => H+ [cytosol] + Enterochelin [extracellular space]
   Genes: pstS

11. Ferroxidase, EC 1.16.3.1
   4 Fe2+ + 4 H+ + O2 => 4 Fe3+ + 2 H2O  (periplasm)
   Genes: A3K91_RS09120

12. Mercury (Hg+2) ABC transporter (periplasm)
   ATP [cytosol] + H2O [cytosol] + Hg2+ [cytosol] => ADP [cytosol] + H+ [cytosol] + Phosphate [cytosol] + Hg2+ [periplasm]
   Genes: A3K91_RS09035

13. Potassium transport out via proton antiport (periplasm)
   Potassium [cytosol] + H+ [periplasm] => H+ [cytosol] + Potassium [periplasm]
   Genes: A3K91_RS11205

14. Magnesium (Mg+2) ABC transporter (ubtake, periplasm), EC 3.6.3.2
   ATP [cytosol] + H2O [cytosol] + Magnesium [periplasm] => ADP [cytosol] + H+ [cytosol] + Magnesium [cytosol] + Phosphate [cytosol]
   Genes: WP_062845841.1

15. Manganese transport in via permease (no H+)
   Mn2+ [periplasm] => Mn2+ [cytosol]

16. Molybdate transport via ABC system (periplasm), EC 3.6.3.29
   ATP [cytosol] + H2O [cytosol] + Molybdate [periplasm] => ADP [cytosol] + H+ [cytosol] + Molybdate [cytosol] + Phosphate [cytosol]
   Genes: cysW and cysT and WP_062844612.1 and A3K91_RS06940

17. Nitrious oxide transport (diffusion)
   Nitrous oxide [periplasm] <=> Nitrous oxide [cytosol]
   Genes: none (spontaneous)

18. Sodium proton antiporter (H:NA is 2) (periplasm)
   Sodium [cytosol] + 2 H+ [periplasm] => 2 H+ [cytosol] + Sodium [periplasm]
   Genes: nhaA

19. Sodium transport out via proton antiport (cytoplasm to periplasm)
   Sodium [cytosol] + H+ [periplasm] => H+ [cytosol] + Sodium [periplasm]
   Genes: A3K91_RS03150 or A3K91_RS00915

20. Ammonia reversible transport (periplasm)
   Ammonium [periplasm] <=> Ammonium [cytosol]
   Genes: none (spontaneous)

21. Nickle (Ni+2) ABC transporter (periplasm), EC 3.6.3.24
   ATP [cytosol] + H2O [cytosol] + Nickel [cytosol] => ADP [cytosol] + H+ [cytosol] + Phosphate [cytosol] + Nickel [periplasm]
   Genes: A3K91_RS09035

22. Nitrite transport in via proton symport, reversible (periplasm)
   H+ [periplasm] + Nitrite [periplasm] <=> H+ [cytosol] + Nitrite [cytosol]
   Genes: A3K91_RS11955

23. O2 transport via diffusion (periplasm)
   O2 [periplasm] <=> O2 [cytosol]
   Genes: none (spontaneous)

24. Phosphate transport via ABC system (uptake, periplasm), EC 3.6.3.27
   ATP [cytosol] + H2O [cytosol] + Phosphate [periplasm] => ADP [cytosol] + H+ [cytosol] + 2 Phosphate [cytosol]
   Genes: pstS and pstC and pstA and pstB

25. Salmochelin S4 Fe III transport via ABC system periplasm
   ATP [cytosol] + H2O [cytosol] + Salmochelin-S4-Fe-III [periplasm] => ADP [cytosol] + H+ [cytosol] + Phosphate [cytosol] + Salmochelin-S4-Fe-III [cytosol]

26. Salmochelin S4 Fe III reduction Fe III unloading
   FADH2 + 2 Salmochelin-S4-Fe-III => FAD + 2 Fe2+ + 2 H+ + 2 Salmochelin-S4  (cytosol)

27. Salmochelin S4 transport secretion periplasm
   H+ [periplasm] + Salmochelin-S4 [periplasm] => H+ [cytosol] + Salmochelin-S4 [extracellular space]

28. Sulfate transport via ABC system (periplasm), EC 3.6.3.25
   ATP [cytosol] + H2O [cytosol] + Sulfate [periplasm] => ADP [cytosol] + H+ [cytosol] + Phosphate [cytosol] + Sulfate [cytosol]
   Genes: cysW and cysT and WP_062844612.1 and A3K91_RS06940

29. Thiosulfate transport via ABC system (periplasm), EC 3.6.3.25
   ATP [cytosol] + H2O [cytosol] + Thiosulfate [periplasm] => ADP [cytosol] + H+ [cytosol] + Phosphate [cytosol] + Thiosulfate [cytosol]
   Genes: cysW and cysT and WP_062844612.1 and A3K91_RS06940

30. Zinc (Zn+2) ABC transporter, efflux (periplasm), EC 3.6.3.5
   ATP [cytosol] + H2O [cytosol] + Zinc [cytosol] => ADP [cytosol] + H+ [cytosol] + Phosphate [cytosol] + Zinc [periplasm]
   Genes: A3K91_RS09035

31. Cadmium (Cd+2) ABC transporter (periplasm), EC 3.6.3.46
   ATP [cytosol] + Cadmium [cytosol] + H2O [cytosol] => ADP [cytosol] + H+ [cytosol] + Phosphate [cytosol] + Cadmium [periplasm]
   Genes: A3K91_RS09035

32. Cadmium (+2) transport in via permease (no H+)
   Cadmium [periplasm] => Cadmium [cytosol]

Genes: A3K91_RS01050, A3K91_RS09035, A3K91_RS09120, cgtA, pstS, A3K91_RS11205, WP_062845841.1, cysW, cysT, WP_062844612.1, A3K91_RS06940, nhaA, A3K91_RS03150, A3K91_RS00915, A3K91_RS11955, pstC, pstA, pstB